Abl1
Organism: Rattus norvegicus (translated from human by orthology)
Modification: phosphorylation
Evidence: text mining, prediction, high-throughput screens or automatic expansion of pathway diagrams; not curated as such by hand; the effect may be indirect

Proteins and sites reported downstream:
1. D3ZKU4: Tyr361 [REACH; PMID 26546517]
2. F1M3R5: Tyr477 [KEA; PMID 17570479]
3. Grb2: Tyr7 [REACH; PMID 22726438]
4. Mapt: Tyr508 [Sparser; PMID 32341125]
5. Myc: Thr58 [REACH, RLIMS-P, Sparser; PMID 23318434]; Ser62 [REACH, Sparser; PMID 23318434, 32171747]
6. NP+001258431: Tyr275 [REACH; PMID 24412473]
7. Prkcd: Tyr64 [REACH; PMID 28637715]; Tyr332 [REACH; PMID 18923184]
8. Prkd1: Tyr96 [Sparser; PMID 29933512]; Ser748 [RLIMS-P; PMID 15024053]
9. Stat3: Ser727 [RLIMS-P; PMID 16846476]
10. Stat5a: Tyr694 [Sparser; PMID 31503360]
11. Stat5b: Tyr699 [Sparser; PMID 31503360]
12. Syk: Tyr519 [REACH; PMID 23100514]; Tyr520 [REACH; PMID 23100514]
13. Vasp: Tyr40 [REACH; PMID 24401601, 26221026, 26336132, 28783324]
14. Wasf1: Tyr151 [Reactome]